MapMan bin: Chromatin organisation > nucleosome remodeling > other chromatin remodeling activities > SMARCAL1-like group > chromatin remodeling factor (SMARCAL1)
Species: Ananas comosus
Database: MapMan bin assignment (PLAZA 5.0)
Identifier: 12.4.8.4.1
Parent bin: Chromatin organisation > nucleosome remodeling > other chromatin remodeling activities > SMARCAL1-like group

Genes assigned to this bin (1):
- Aco012392
